Heme biosynthesis in Salinivibrio kushneri AL184

Genome GCF_005280275.1 (Gammaproteobacteria); 12 of 14 orthologous groups present.

- GlnS, Glutamyl-tRNA synthetase (COG0008; EC 6.1.1.17): FCN78_RS02365 (WP_077659076.1, 294 aa), FCN78_RS03855 (WP_077658809.1, 474 aa), FCN78_RS04640 (WP_069361400.1, 555 aa)
  tRNA(Glu) + L-glutamate + ATP = L-glutamyl-tRNA(Glu) + AMP + diphosphate
- HemA, Glutamyl-tRNA reductase (COG0373; EC 1.2.1.70): FCN78_RS03945 (WP_077658816.1, 419 aa)
  (S)-4-amino-5-oxopentanoate + tRNA(Glu) + NADP(+) = L-glutamyl-tRNA(Glu) + NADPH + H(+)
- HemL, Glutamate-1-semialdehyde aminotransferase (COG0001; EC 5.4.3.8): FCN78_RS02490 (WP_069363414.1, 430 aa)
  (S)-4-amino-5-oxopentanoate = 5-aminolevulinate
- HemB, Delta-aminolevulinic acid dehydratase (porphobilinogen synthase) (COG0113; EC 4.2.1.24): FCN78_RS00235 (WP_077456856.1, 350 aa)
  2 5-aminolevulinate = porphobilinogen + 2 H2O + H(+)
- HemC, Porphobilinogen deaminase (COG0181; EC 2.5.1.61): FCN78_RS12690 (WP_069360764.1, 311 aa)
  4 porphobilinogen + H2O = hydroxymethylbilane + 4 NH4(+)
- HemD, Uroporphyrinogen-III synthase (COG1587; EC 4.2.1.75): FCN78_RS12695 (WP_069360763.1, 254 aa)
  hydroxymethylbilane = uroporphyrinogen III + H2O
- HemE, Uroporphyrinogen-III decarboxylase (COG0407; EC 4.1.1.37): FCN78_RS12210 (WP_077659668.1, 354 aa)
  uroporphyrinogen III + 4 H(+) = coproporphyrinogen III + 4 CO2
- HemF, Coproporphyrinogen III oxidase, oxygen-dependent (COG0408; EC 1.3.3.3): FCN78_RS12840 (WP_077650185.1, 305 aa)
  coproporphyrinogen III + O2 + 2 H(+) = protoporphyrinogen IX + 2 CO2 + 2 H2O
- HemN, Coproporphyrinogen III oxidase, SAM-dependent (COG0635; EC 1.3.98.3): FCN78_RS11065 (WP_077659595.1, 383 aa), FCN78_RS12560 (WP_069360788.1, 457 aa)
  coproporphyrinogen III + 2 S-adenosyl-L-methionine = protoporphyrinogen IX + 2 5'-deoxyadenosine + 2 L-methionine + 2 CO2
- FldA, Protoporphyrinogen IX dehydrogenase (menaquionone) (COG0716; EC 1.3.5.3): FCN78_RS04655 (WP_046073566.1, 175 aa), FCN78_RS10935 (WP_069362101.1, 172 aa), FCN78_RS13075 (WP_069362325.1, 150 aa)
  protoporphyrinogen IX + 3 a quinone = protoporphyrin IX + 3 a quinol
- HemH, Protoheme ferro-lyase (ferrochelatase) (COG0276; EC 4.99.1.1): FCN78_RS04600 (WP_077456614.1, 324 aa)
- CysG2, Siroheme synthase (precorrin-2 oxidase/ferrochelatase domain) (COG1648; EC 1.3.1.76): FCN78_RS11590 (WP_077458102.1, 475 aa)
  precorrin-2 + NAD(+) = sirohydrochlorin + NADH + 2 H(+)
Not found in this genome: HemY (COG1232), HemJ (COG1981)
